Dimethylallyl diphosphate biosynthesis in Pelagerythrobacter marensis

Class: Isoprenoid biosynthesis. Proteins placed by automatic annotation (unreviewed entries).

Sub-pathway: dimethylallyl diphosphate from (2E)-4-hydroxy-3-methylbutenyl diphosphate
Step 1 of 1: 4-hydroxy-3-methylbut-2-enyl diphosphate reductase (EC 1.17.7.4). Genes: ispH (AM2010_392, A0A0G3X4H8)
  isopentenyl diphosphate + 2 oxidized [2Fe-2S]-[ferredoxin] + H2O = (2E)-4-hydroxy-3-methylbut-2-enyl diphosphate + 2 reduced [2Fe-2S]-[ferredoxin] + 2 H(+) [RHEA:24488]
  dimethylallyl diphosphate + 2 oxidized [2Fe-2S]-[ferredoxin] + H2O = (2E)-4-hydroxy-3-methylbut-2-enyl diphosphate + 2 reduced [2Fe-2S]-[ferredoxin] + 2 H(+) [RHEA:24825]
